MapMan bin: Multi-process regulation > TOR (Target Of Rapamycin) signalling > TOR kinase substrates > TOR-dependent regulatory protein (MRF) of protein translation
Species: Glycine max
Database: MapMan bin assignment (MapMan store resource 533)
Identifier: 27.10.2.2
Parent bin: Multi-process regulation > TOR (Target Of Rapamycin) signalling > TOR kinase substrates

Genes assigned to this bin (5):
- LOC100809081 (MA3 DOMAIN-CONTAINING TRANSLATION REGULATORY FACTOR 1)
- LOC102668745 (MA3 DOMAIN-CONTAINING TRANSLATION REGULATORY FACTOR 2)
- LOC100815729 (MA3 DOMAIN-CONTAINING TRANSLATION REGULATORY FACTOR 1)
- LOC100806217 (MA3 DOMAIN-CONTAINING TRANSLATION REGULATORY FACTOR 2)
- LOC100784244 (MA3 DOMAIN-CONTAINING TRANSLATION REGULATORY FACTOR 1)
